Tricarboxylic acid cycle in Shewanella halifaxensis HAW-EB4

Class: Carbohydrate metabolism. Proteins placed by automatic annotation (unreviewed entries).

Sub-pathway: isocitrate from oxaloacetate
Step 1 of 2: citrate synthase (unknown stereospecificity) (EC 2.3.3.16); citrate (Si)-synthase (EC 2.3.3.1). Genes: Shal_2494 (B0TK32)
  oxaloacetate + acetyl-CoA + H2O = citrate + CoA + H(+) [RHEA:16845]
Step 1 of 2: citrate synthase (unknown stereospecificity) (EC 2.3.3.16); citrate (Si)-synthase (EC 2.3.3.1); 2-methylcitrate synthase (EC 2.3.3.5). Genes: Shal_1962 (B0TSE6)
  oxaloacetate + acetyl-CoA + H2O = citrate + CoA + H(+) [RHEA:16845]
  propanoyl-CoA + oxaloacetate + H2O = (2S,3S)-2-methylcitrate + CoA + H(+) [RHEA:23780]
Step 2 of 2: aconitate hydratase (EC 4.2.1.3); 2-methylisocitrate dehydratase (EC 4.2.1.99). Genes: Shal_0482 (B0TR85)
  citrate = D-threo-isocitrate [RHEA:10336]
  (2S,3R)-3-hydroxybutane-1,2,3-tricarboxylate = 2-methyl-cis-aconitate + H2O [RHEA:17941]

Sub-pathway: succinate from succinyl-CoA (ligase route)
Step 1 of 1: succinate--CoA ligase (ADP-forming) (EC 6.2.1.5); succinate--CoA ligase (GDP-forming) (EC 6.2.1.4). Genes: sucD (Shal_2486, B0TJP7)
  succinate + ATP + CoA = succinyl-CoA + ADP + phosphate [RHEA:17661]
  GTP + succinate + CoA = succinyl-CoA + GDP + phosphate [RHEA:22120]

Sub-pathway: fumarate from succinate (eukaryal route)
Step 1 of 1: succinate dehydrogenase (EC 1.3.5.1). Genes: Shal_2491 (B0TK29)
  a quinone + succinate = fumarate + a quinol [RHEA:40523]

Not placed at a step:
Other members. Genes: Shal_2492 (B0TK30)
